Organism: Chondrus crispus
Source: MapMan bin assignment (Mercator4 X4, Ensembl Plants 39)

Genes assigned to this bin (1):
- CHC_T00009560001 (phenylalanyl-tRNA synthetase alpha chain)

MapMan bin: Protein biosynthesis > aminoacyl-tRNA synthetase activities > phenylalanine-tRNA ligase complex > alpha subunit
Identifier: 17.2.16.1
Parent bin: Protein biosynthesis > aminoacyl-tRNA synthetase activities > phenylalanine-tRNA ligase complex
